Chorismate biosynthesis in Quadrisphaera granulorum

Class: Metabolic intermediate biosynthesis. Proteins placed by automatic annotation (unreviewed entries).

Sub-pathway: chorismate from D-erythrose 4-phosphate and phosphoenolpyruvate
Step 1 of 7: 3-deoxy-7-phosphoheptulonate synthase (EC 2.5.1.54). Genes: BXY45_111126 (A0A316A7Y0)
  D-erythrose 4-phosphate + phosphoenolpyruvate + H2O = 7-phospho-2-dehydro-3-deoxy-D-arabino-heptonate + phosphate [RHEA:14717]
Step 2 of 7: 3-dehydroquinate synthase (EC 4.2.3.4). Genes: aroB (BXY45_13329, A0A315ZR02)
  7-phospho-2-dehydro-3-deoxy-D-arabino-heptonate = 3-dehydroquinate + phosphate [RHEA:21968]
Step 3 of 7: 3-dehydroquinate dehydratase (EC 4.2.1.10). Genes: aroQ (BXY45_102187, A0A316ADX6)
  3-dehydroquinate = 3-dehydroshikimate + H2O [RHEA:21096]
Step 5 of 7: shikimate kinase (EC 2.7.1.71). Genes: aroK (BXY45_13328, A0A315ZTF0)
  shikimate + ATP = 3-phosphoshikimate + ADP + H(+) [RHEA:13121]
Step 6 of 7: 3-phosphoshikimate 1-carboxyvinyltransferase (EC 2.5.1.19). Genes: aroA (BXY45_10568, A0A316ABA8)
  3-phosphoshikimate + phosphoenolpyruvate = 5-O-(1-carboxyvinyl)-3-phosphoshikimate + phosphate [RHEA:21256]
Step 7 of 7: chorismate synthase (EC 4.2.3.5). Genes: aroC (BXY45_13327, A0A315ZS91)
  5-O-(1-carboxyvinyl)-3-phosphoshikimate = chorismate + phosphate [RHEA:21020]
